Protein sumoylation in Lachnellula occidentalis

Class: Protein modification. Proteins placed by automatic annotation (unreviewed entries).

Other members. Genes: pli1 (LOCC1_G003515, A0A8H8S221), uba2 (LOCC1_G000281, A0A8H8SBR5), LOCC1_G006518 (A0A8H8U609)
